phosphate acquisition

Organism: Saccharum spontaneum
Source: WildsugarcaneCyc enzyme list, placed on PMN pathways by enzyme name (computationally predicted pathway/genome database)

Identifier: PWY-6348
Pathway class: Phosphorus Compound Metabolism
Evidence in the reference record: computational

Summary (from the reference record of this pathway):
General Background Plant growth and development requires macro and micronutrients, some of which are available only from external sources like the soil in which they grow. Phosphorous is one such essential macronutrient, it is usually absorbed and utilized by the plants in the form of phosphate (also known as inorganic phosphate, or Pi) [PMID 18713395]. Many soils are deficient in phosphate, leading to phosphate starvation for plants growing in them. Plants develop several strategies to overcome phosphate limitation, including morphological, biochemical and physiological responses to enhance the acquisition of this vital macronutrient. These combined responses enhance the chances of plants to survive the prospects of phosphate starvation. Due to continous leaching, ancient soils are known to become limited in the availability of phosphate. Once absorbed, the phosphate is utilized inside the cells at optimum cellular concentration for the various developmental and biochemical processes. Phosphate acquisition is a complicated process and has various modified routes. The phosphate homeostasis is maintained by acquisition, limited consumption and effective recycling, when the supply and demand is not equitable. The molecular basis for these strategies is being studied in a number of species [PMID 19168668]. The Gulf Ryegrass is an ideal model plant as it hyperaccumulates phosphate utilizing multiple acquisition and mobilization systems under varying phosphate regimes [PMID 1882180]. In some plants the chief enzymes that partcipate in the transport and recycling of phosphate are developmentally regulated [PMID 12021284]. About This Pathway The Purple Acid Phosphatases (PAP's) are said to play a role in phosphate salvaging when cells are depleted or starved of phosphate and under oxidative stress. Thus PAP's are crucial for the cellular metabolism and energy transduction processes. PAP's have also been isolated from mammalian and fungal sources, although the physiological function of these enzymes has yet to be established [PMID 10510276]. Genes encoding such enzymes are also present in some bacteria, including cyanobacteria, but their role is not clear. It has been suggested that they prevent damage caused by generated by invaded host cells (mycobacteria) or by the light-harvesting complex (cyanobacteria) [PMID 11024303]. However, the enzyme of Burkholderia cenocepacia J2315 is induced by lack of phosphate and excreted from the cell, suggesting it may be involved in phosphate acquisition [PMID 19376213]. The PAP enzymes may exist in two forms: the inactive purple form, where the redox-active iron is in the ferric state, and the active pink form, where the iron is reduced to the ferrous state.The PAP's are expressed in a tissue specific manner and often exist as isozymes [PMID 16244908, 15375722]. The isozymes exhibit variation in molecular structure, substrate specficity and localization. Some PAP's, such as alkaline peroxidase / purple acid phosphatase from Solanum lycopersicum, are multifunctional enzymes that have both a purple acid phosphatase and an alkaline peroxidase function. These enzymes are hypothesized to function in the production of reactive oxygen species (ROS) [PMID 12473124]. The phosphatase and oxygen radical-generating activities of PAP's are functionally independent, similar to those of mammalian PAP [PMID 11890682].

Steps:
1. a phosphate monoester + H2O => an alcohol + phosphate (EC 3.1.3.2; ACID-PHOSPHATASE-RXN)
   enzyme: acid phosphatase / phosphotransferase, encoded by SSPON.02G0044310-3D, SSPON.04G0027360-2C, SSPON.03G0007560-1A, SSPON.03G0011940-1A, SSPON.01G0036870-3D, SSPON.01G0008930-3D, SSPON.01G0044600-2D, SSPON.05G0011890-1A, SSPON.03G0007560-2B, SSPON.01G0008930-2B, SSPON.03G0030740-1B, SSPON.01G0036860-1B, SSPON.05G0015960-1A, SSPON.01G0036870-1B, SSPON.06G0015070-4D, SSPON.06G0015100-3D, SSPON.03G0011940-2B, SSPON.07G0008360-1A, SSPON.07G0008360-1P, SSPON.07G0011290-1A, SSPON.07G0011350-1A, SSPON.07G0011360-1A, SSPON.07G0011370-1A, SSPON.05G0015960-2B, SSPON.07G0018420-1A, SSPON.07G0018450-1A, SSPON.07G0021170-1B, SSPON.01G0044600-1B, SSPON.05G0011890-2C, SSPON.07G0008360-2B, SSPON.07G0011360-1P, SSPON.07G0011360-2B, SSPON.07G0011370-2B, SSPON.07G0025590-1B, SSPON.07G0025600-1B, SSPON.02G0033070-1B, SSPON.07G0025610-1B, SSPON.07G0025620-1B, SSPON.07G0018450-2B, SSPON.07G0028960-1B, SSPON.02G0034940-1B, SSPON.07G0011370-3C, SSPON.01G0036860-2C, SSPON.01G0036870-2C, SSPON.03G0030740-2C, SSPON.07G0032100-1C, SSPON.01G0036870-1T, SSPON.05G0015960-3D, SSPON.07G0034350-1C, SSPON.07G0034410-1C, SSPON.07G0018450-1T, SSPON.07G0018450-3C, SSPON.07G0021170-1P, SSPON.07G0021170-2D, SSPON.07G0028960-2C, SSPON.03G0011940-3C, SSPON.06G0004330-1A, SSPON.07G0011290-1P, SSPON.07G0011290-1T, SSPON.07G0011290-2D, SSPON.07G0011350-2D, SSPON.07G0011360-3P, SSPON.07G0011360-4D, SSPON.07G0011370-4D, SSPON.07G0028960-3D, SSPON.06G0015070-1A, SSPON.06G0015100-1A, SSPON.02G0044310-1B, SSPON.08G0005110-1A, SSPON.08G0007320-1A, SSPON.02G0045920-1B, SSPON.06G0020880-1B, SSPON.08G0013570-1A, SSPON.08G0015880-1A, SSPON.06G0015070-2B, SSPON.08G0005110-2B, SSPON.08G0007320-1P, SSPON.08G0007320-2B, SSPON.08G0015880-2B, SSPON.06G0015070-3C, SSPON.06G0015100-2C, SSPON.08G0005110-3C, SSPON.08G0007320-3C, SSPON.06G0004330-2D, SSPON.06G0020880-1P, SSPON.06G0020880-2D, SSPON.08G0005110-4D, SSPON.08G0007320-4D, SSPON.02G0044310-2C, SSPON.01G0008930-1A, SSPON.02G0054820-1C, SSPON.08G0015880-3D, SSPON.02G0033070-2D, SSPON.04G0027360-1B, SSPON.02G0045920-2D
   enzyme: acid phosphatase, encoded by SSPON.03G0011940-1P

Genes (96): SSPON.02G0044310-3D, SSPON.04G0027360-2C, SSPON.03G0007560-1A, SSPON.03G0011940-1A, SSPON.01G0036870-3D, SSPON.01G0008930-3D, SSPON.01G0044600-2D, SSPON.05G0011890-1A, SSPON.03G0007560-2B, SSPON.01G0008930-2B, SSPON.03G0030740-1B, SSPON.01G0036860-1B, SSPON.05G0015960-1A, SSPON.01G0036870-1B, SSPON.06G0015070-4D, SSPON.06G0015100-3D, SSPON.03G0011940-1P, SSPON.03G0011940-2B, SSPON.07G0008360-1A, SSPON.07G0008360-1P, SSPON.07G0011290-1A, SSPON.07G0011350-1A, SSPON.07G0011360-1A, SSPON.07G0011370-1A, SSPON.05G0015960-2B, SSPON.07G0018420-1A, SSPON.07G0018450-1A, SSPON.07G0021170-1B, SSPON.01G0044600-1B, SSPON.05G0011890-2C, SSPON.07G0008360-2B, SSPON.07G0011360-1P, SSPON.07G0011360-2B, SSPON.07G0011370-2B, SSPON.07G0025590-1B, SSPON.07G0025600-1B, SSPON.02G0033070-1B, SSPON.07G0025610-1B, SSPON.07G0025620-1B, SSPON.07G0018450-2B, SSPON.07G0028960-1B, SSPON.02G0034940-1B, SSPON.07G0011370-3C, SSPON.01G0036860-2C, SSPON.01G0036870-2C, SSPON.03G0030740-2C, SSPON.07G0032100-1C, SSPON.01G0036870-1T, SSPON.05G0015960-3D, SSPON.07G0034350-1C, SSPON.07G0034410-1C, SSPON.07G0018450-1T, SSPON.07G0018450-3C, SSPON.07G0021170-1P, SSPON.07G0021170-2D, SSPON.07G0028960-2C, SSPON.03G0011940-3C, SSPON.06G0004330-1A, SSPON.07G0011290-1P, SSPON.07G0011290-1T, SSPON.07G0011290-2D, SSPON.07G0011350-2D, SSPON.07G0011360-3P, SSPON.07G0011360-4D, SSPON.07G0011370-4D, SSPON.07G0028960-3D, SSPON.06G0015070-1A, SSPON.06G0015100-1A, SSPON.02G0044310-1B, SSPON.08G0005110-1A, SSPON.08G0007320-1A, SSPON.02G0045920-1B, SSPON.06G0020880-1B, SSPON.08G0013570-1A, SSPON.08G0015880-1A, SSPON.06G0015070-2B, SSPON.08G0005110-2B, SSPON.08G0007320-1P, SSPON.08G0007320-2B, SSPON.08G0015880-2B, SSPON.06G0015070-3C, SSPON.06G0015100-2C, SSPON.08G0005110-3C, SSPON.08G0007320-3C, SSPON.06G0004330-2D, SSPON.06G0020880-1P, SSPON.06G0020880-2D, SSPON.08G0005110-4D, SSPON.08G0007320-4D, SSPON.02G0044310-2C, SSPON.01G0008930-1A, SSPON.02G0054820-1C, SSPON.08G0015880-3D, SSPON.02G0033070-2D, SSPON.04G0027360-1B, SSPON.02G0045920-2D
